Organism: Arcobacter nitrofigilis DSM 7299, genome GCF_000092245.1 (Campylobacterota); 10 of 18 orthologous groups of one pathway present.

- GlpA, Glycerol-3-phosphate dehydrogenase (COG0578; EC 1.1.5.3): ARNIT_RS04450 (WP_013134694.1, 519 aa)
- GpsA, Glycerol-3-phosphate dehydrogenase (COG0240; EC 1.1.1.94): ARNIT_RS00580 (WP_013133928.1, 296 aa)
- LldD, Isopentenyl-diphosphate delta-isomerase (COG1304; EC 5.3.3.2): ARNIT_RS16255 (WP_083771963.1, 44 aa)
- Dxr, 1-deoxy-D-xylulose 5-phosphate reductoisomerase (COG0743; EC 1.1.1.267): ARNIT_RS01545 (WP_013134121.1, 355 aa)
- IspA, Geranylgeranyl pyrophosphate synthase (COG0142; EC 2.5.1.10): ARNIT_RS03225 (WP_013134455.1, 298 aa), ARNIT_RS03475 (WP_013134506.1, 286 aa)
- IspD, 2-C-methyl-D-erythritol 4-phosphate cytidylyltransferase (COG1211; EC 2.7.7.60): ARNIT_RS01195 (WP_013134055.1, 374 aa)
- IspE, 4-diphosphocytidyl-2-C-methyl-D-erythritol 2-phosphate synthase (COG1947; EC 2.7.1.148): ARNIT_RS02295 (WP_013134266.1, 258 aa)
- IspF, 2-C-methyl-D-erythritol 2,4-cyclodiphosphate synthase (COG0245; EC 4.6.1.12): ARNIT_RS01195 (WP_013134055.1, 374 aa)
- IspG, 4-hydroxy-3-methylbut-2-enyl diphosphate synthase IspG/GcpE (COG0821; EC 1.17.7.1;EC 1.17.7.3): ARNIT_RS04670 (WP_013134739.1, 355 aa)
- IspH, 4-Hydroxy-3-methylbut-2-enyl diphosphate reductase IspH (COG0761; EC 1.17.7.4): ARNIT_RS02455 (WP_013134299.1, 277 aa)
Not found in this genome: DAK1 (COG2376), GldA (COG0371), PksG (COG3425), HMG1 (COG1257), ERG12 (COG1577), ERG8 (COG3890), MVD1 (COG3407), Idi (COG1443)

Pathway or system: Isoprenoid biosynthesis.
